MapMan bin: Carbohydrate metabolism > starch metabolism > granule initiation > initiation factor (MFP1)
Species: Saccharum spontaneum
Database: MapMan bin assignment (PLAZA 5.0)
Identifier: 3.2.1.4
Parent bin: Carbohydrate metabolism > starch metabolism > granule initiation

Genes assigned to this bin (7):
- Sspon.03G0022220-1A
- Sspon.03G0022220-2B
- Sspon.03G0022220-3C
- Sspon.07G0011600-1A
- Sspon.07G0011600-1P
- Sspon.07G0011600-2B
- Sspon.07G0011600-3C
